Organism: Arabidopsis thaliana
Source: MapMan bin assignment (PLAZA 5.0)

Genes assigned to this bin (9):
AT1G27690 AT5G06610 AT5G66740 AT1G75160 AT3G19540 AT1G49840 AT5G05840 AT3G55720 AT1G79420

MapMan bin: Multi-process regulation > Rop-GTPase regulatory system > ROP GTPase effector activities > GTPase effector (BDR)
Identifier: 27.4.5.3
Parent bin: Multi-process regulation > Rop-GTPase regulatory system > ROP GTPase effector activities
